(R)-pantothenate biosynthesis in Scytonema hofmannii PCC 7110

Class: Cofactor biosynthesis. Proteins placed by automatic annotation (unreviewed entries).

Sub-pathway: (R)-pantoate from 3-methyl-2-oxobutanoate
Step 1 of 2: 3-methyl-2-oxobutanoate hydroxymethyltransferase (EC 2.1.2.11). Genes: panB (WA1_04710, A0A139WZD0)
  (6R)-5,10-methylene-5,6,7,8-tetrahydrofolate + 3-methyl-2-oxobutanoate + H2O = 2-dehydropantoate + (6S)-5,6,7,8-tetrahydrofolate [RHEA:11824]
Step 2 of 2: 2-dehydropantoate 2-reductase (EC 1.1.1.169). Genes: WA1_22185 (A0A139X9M8)
  (R)-pantoate + NADP(+) = 2-dehydropantoate + NADPH + H(+) [RHEA:16233]

Sub-pathway: beta-alanine from L-aspartate
Step 1 of 1: aspartate 1-decarboxylase (EC 4.1.1.11). Genes: panD (WA1_38215, A0A139X0M1), panD (WA1_36130, A0A139X1U8), panD (WA1_32715, A0A139X4D4)
  L-aspartate + H(+) = beta-alanine + CO2 [RHEA:19497]

Sub-pathway: (R)-pantothenate from (R)-pantoate and beta-alanine
Step 1 of 1: pantoate--beta-alanine ligase (AMP-forming) (EC 6.3.2.1); (d)CMP kinase (EC 2.7.4.25). Genes: panC/cmk (WA1_37900, A0A139X088)
  (R)-pantoate + beta-alanine + ATP = (R)-pantothenate + AMP + diphosphate + H(+) [RHEA:10912]
  dCMP + ATP = dCDP + ADP [RHEA:25094]
  CMP + ATP = CDP + ADP [RHEA:11600]
